Organism: Trochodendron aralioides
Source: MapMan bin assignment (PLAZA 5.0)

Genes assigned to this bin (2):
- TAR374G0863
- TAR622G1093

MapMan bin: Phytohormone action > auxin > transport > polar auxin transport > regulatory protein (BIG)
Identifier: 11.2.4.1.3
Parent bin: Phytohormone action > auxin > transport > polar auxin transport
